Putrescine biosynthesis via agmatine pathway in Culicoidibacter larvae

Class: Amine and polyamine biosynthesis. Proteins placed by automatic annotation (unreviewed entries).

Sub-pathway: putrescine from N-carbamoylputrescine (transferase route)
Step 1 of 1: putrescine carbamoyltransferase (EC 2.1.3.6). Genes: ptcA (FEZ08_03975, A0A5R8QH43)
  carbamoyl phosphate + putrescine = N-carbamoylputrescine + phosphate + H(+) [RHEA:21936]
